Glycolate biosynthesis in Aeromonas sobria

Class: Organic acid metabolism. Proteins placed by automatic annotation (unreviewed entries).

Sub-pathway: glycolate from 2-phosphoglycolate
Step 1 of 1: phosphoglycolate phosphatase (EC 3.1.3.18). Genes: CJP16_16150 (A0A2N3IT12)
  2-phosphoglycolate + H2O = glycolate + phosphate [RHEA:14369]
